Protein lipoylation via endogenous pathway in Escherichia fergusonii ATCC 35469

Class: Protein modification. Proteins placed by automatic annotation (unreviewed entries).

Sub-pathway: protein N(6)-(lipoyl)lysine from octanoyl-[acyl-carrier-protein]
Step 1 of 2: lipoyl(octanoyl) transferase (EC 2.3.1.181). Genes: lipB (EFER_2475, B7LLI2)
  octanoyl-[ACP] + L-lysyl-[protein] = N(6)-octanoyl-L-lysyl-[protein] + holo-[ACP] + H(+) [RHEA:17665]
